KBase model GCF_000010645.1: Propanoate metabolism
Organism: Candidatus Azobacteroides pseudotrichonymphae genomovar. CFP2
4 reactions and 4 genes.
The model file names no subsystems; reactions are grouped by the subsystem or pathway that their identifiers have in BiGG, VMH, KEGG or MetaCyc, so a group may be only a fragment of its pathway.

- H+ + D-methylmalonyl-CoA -> CO2 + Propionyl-CoA in the cytosol. (S)-methylmalonyl-CoA carboxy-lyase (propanoyl-CoA-forming) (EC 4.1.1.41, 4.1.1.94, 7.2.4.3), encoded by CFPG_RS03075 or CFPG_RS03060.
- Phosphate + Propionyl-CoA <-> CoA + Propionyl phosphate in the cytosol. propanoyl-CoA:phosphate propanoyltransferase (EC 2.3.1.-, 2.3.1.222, 2.3.1.8), encoded by CFPG_RS00600.
- ATP + Propionate <-> ADP + Propionyl phosphate in the cytosol. ATP:propanoate phosphotransferase (EC 2.7.2.1, 2.7.2.15), encoded by CFPG_RS00870.
- Formate + Propionyl-CoA -> CoA + 2-Oxobutyrate in the cytosol. propanoyl-CoA:formate C-propanoyltransferase (EC 2.3.1.-, 2.3.1.54), no gene assigned.